Organism: Brachypodium distachyon
Source: BrachyCyc Gramene table (computationally predicted pathway/genome database)

Reaction steps:
1. prenyl diphosphate <=> 3-methylbut-3-en-1-yl diphosphate (EC 5.3.3.2)
   enzyme: isopentenyl-diphosphate delta-isomerase activity, encoded by BRADI2G25360, BRADI1G25350
   enzyme: hydrolase activity, encoded by BRADI3G53887
2. prenyl diphosphate + 3-methylbut-3-en-1-yl diphosphate => geranyl diphosphate + diphosphate (EC 2.5.1.1)
   enzyme: prenyltransferase activity, encoded by BRADI2G40170, BRADI2G28460, BRADI3G60400, BRADI1G71860, BRADI1G31380, BRADI2G18210
   enzyme: unnamed (annotated "isoprenoid biosynthetic process"), encoded by BRADI1G05210, BRADI1G32530, BRADI2G47310, BRADI2G17990, BRADI2G47610, BRADI5G24640
3. geranyl diphosphate + 3-methylbut-3-en-1-yl diphosphate => (2E,6E)-farnesyl diphosphate + diphosphate (EC 2.5.1.10)
   enzyme: prenyltransferase activity, encoded by BRADI2G40170, BRADI2G28460, BRADI3G60400, BRADI1G71860, BRADI1G31380, BRADI2G18210
   enzyme: unnamed (annotated "isoprenoid biosynthetic process"), encoded by BRADI2G47310, BRADI2G17990, BRADI2G47610, BRADI5G24640, BRADI1G23510
   follows step 1

Genes (16): BRADI2G25360, BRADI1G25350, BRADI3G53887, BRADI2G40170, BRADI2G28460, BRADI1G05210, BRADI3G60400, BRADI1G32530, BRADI1G71860, BRADI2G47310, BRADI2G17990, BRADI1G31380, BRADI2G47610, BRADI5G24640, BRADI2G18210, BRADI1G23510

Pathway name: trans,trans-farnesyl diphosphate biosynthesis

Identifier: PWY-5123
Synonyms: FPP biosynthesis
Pathway class: All-Trans-Farnesyl-PP-Biosynthesis
Linked pathways: prenyl diphosphate -> methylerythritol phosphate pathway
Evidence in the reference record: experimental

Summary (from the reference record of this pathway):
General Information: Farnesyl pyrophosphate (FPP) is a crucial compound involved in the biosynthesis of a variety of terpenoids including sesquiterpenoids and sterols. Moreover, FPP is also used in posttranslational modifications of proteins (farnesylation) which is believed to act as a membrane attachment device. The biosynthesis of FPP is largely thought to occur in the cytosol where sesquiterpenoids and sterols are produced. This cytosolic FPP is synthesized from the condensation of DMAPP (dimethylallyl pyrophosphate) and two molecules of IPP (isopentenyl pyrophosphate) originating from the mevalonate pathway I [PMID 16179482, 11289612]. However, FPP is also found in other plant organelles (plastids and mitochondria [PMID 14630967, 16179482]) where IPP and DMAPP may also originate from the methylerythritol phosphate pathway instead of the mevalonate pathway. The synthesis of FPP is the result of two head-to-tail condensation reactions: first GPP (geranyl pyrophosphate) is formed from the condensation of DMAPP and IPP; another IPP molecule is then added to form FPP.
